Phytoene biosynthesis in Jimgerdemannia flammicorona

Class: Carotenoid biosynthesis. Proteins placed by automatic annotation (unreviewed entries).

Sub-pathway: all-trans-phytoene from geranylgeranyl diphosphate
Step 1 of 1: 15-cis-phytoene synthase (EC 2.5.1.32); lycopene beta-cyclase (EC 5.5.1.19). Genes: BC938DRAFT_479890 (A0A433QJY2)
  2 (2E,6E,10E)-geranylgeranyl diphosphate = 15-cis-phytoene + 2 diphosphate [RHEA:34475]
  all-trans-lycopene = gamma-carotene [RHEA:32219]
  gamma-carotene = all-trans-beta-carotene [RHEA:32239]
Step 1 of 1: 15-cis-phytoene synthase (EC 2.5.1.32); lycopene beta-cyclase (EC 5.5.1.19). Genes: BC936DRAFT_146084 (A0A433D8E7)
  2 (2E,6E,10E)-geranylgeranyl diphosphate = 15-cis-phytoene + 2 diphosphate [RHEA:34475]
  gamma-carotene = all-trans-beta-carotene [RHEA:32239]
  all-trans-lycopene = gamma-carotene [RHEA:32219]
